Organism: Kryptolebias marmoratus. Proteins placed by automatic annotation (unreviewed entries).

Member: ribonucleoside-diphosphate reductase (EC 1.17.4.1). Genes: ENSKMAG00000013287.1 (A0A3Q3ANG4), ENSKMAG00000021216.1 (A0A3Q3BFR2)
  a 2'-deoxyribonucleoside 5'-diphosphate + [thioredoxin]-disulfide + H2O = a ribonucleoside 5'-diphosphate + [thioredoxin]-dithiol [RHEA:23252]

Pathway: DNA replication (genetic information processing) in Kryptolebias marmoratus.
